# Cell cycle organisation > mitosis and meiosis > sister chromatid separation > cohesin loading > SCC2-SCC4 adherin complex > adherin (SCC2)

Organism: Glycine max
Source: MapMan bin assignment (PLAZA 5.0)

Genes assigned to this bin (4):
- Glyma.01G130950
- Glyma.19G029100
- LOC100792021 (sister chromatid cohesion protein SCC2)
- LOC100797795 (sister chromatid cohesion protein SCC2)

Identifier: 13.3.4.2.1.1
Parent bin: Cell cycle organisation > mitosis and meiosis > sister chromatid separation > cohesin loading > SCC2-SCC4 adherin complex
